Organism: Arachis duranensis

Inferred computationally, by protein orthology, from the curated rice pathway; names of forms and residue numbers follow that pathway's proteins.

Steps:

Step 1: pyruvate + CoA-SH + NAD+ => acetyl-CoA + CO2 + NADH + H+
Reaction: PYR + CoA-SH + NAD+ → Ac-CoA + CO2 + NADH + H+
Compartment: mitochondrial matrix
Enzyme or catalyst: PDH complex, obsolete pyruvate dehydrogenase activity
Where:
  PYR = pyruvate
  CoA-SH = coenzyme A(4-)
  Ac-CoA = acetyl-CoA(4-)
  PDH complex = complex of 12 LPD E3:FAD complex, 20 PDH E1 heterotetramer, 20 PDH E2 trimer
  LPD E3:FAD complex = complex of FAD, LPDE3
  LPDE3 = any of LPDE3-1 (LOC_OS01G22520.1) (Aradu.LF723), LPDE3-2 (LOC_OS05G06750.1) (Aradu.LF723)
  PDH E1 heterotetramer = complex of 2 Ghost homologue of PDHE1A, 2 Ghost homologue of PDHE1B, 2 FAD
  PDH E2 trimer = complex of 3 Ghost homologue of PDHE2
Leads on, in another pathway, to: oxaloacetate + acetyl-CoA + H2O => citrate + CoA-SH

Participating genes (1): Aradu.LF723

Name of the pathway: Mitochondrial pyruvate metabolism
Plant Reactome R-ADU-1119351; GO: pyruvate catabolic process (GO:0042867)

Parent pathway: Generation of precursor metabolites and energy